Organism: Tarenaya hassleriana
Source: MapMan bin assignment (PLAZA 5.0)

Genes assigned to this bin (1):
- THA.LOC104815688

MapMan bin: Coenzyme metabolism > prenylquinone biosynthesis > accessory protein activities > accessory protein (COQ9)
Identifier: 7.8.5.3
Parent bin: Coenzyme metabolism > prenylquinone biosynthesis > accessory protein activities
